L-threonine biosynthesis in Boletus reticuloceps

Class: Amino-acid biosynthesis. Proteins placed by automatic annotation (unreviewed entries).

Sub-pathway: L-threonine from L-aspartate
Step 3 of 5: homoserine dehydrogenase (EC 1.1.1.3). Genes: JVT61DRAFT_15311 (A0A8I2YV98)
  L-homoserine + NADP(+) = L-aspartate 4-semialdehyde + NADPH + H(+) [RHEA:15761]
Step 4 of 5: homoserine kinase (EC 2.7.1.39). Genes: JVT61DRAFT_9324 (A0A8I3A597)
  L-homoserine + ATP = O-phospho-L-homoserine + ADP + H(+) [RHEA:13985]

Not placed at a step:
Other members. Genes: JVT61DRAFT_8411 (A0A8I2Z0Y0)
